Glycolysis / Gluconeogenesis - Phreatobacter aquaticus
KEGG pathway paqt00010
Organism: Phreatobacter aquaticus (Prokaryotes > Bacteria > Alphaproteobacteria > Phreatobacter)
The steps and any description are KEGG's general ones. This genome's genes are matched to them by orthology.
Only part of this genome's gene assignments is listed here.
Class: Metabolism > Carbohydrate metabolism

Glycolysis is the process of converting glucose into pyruvate and generating small amounts of ATP (energy) and NADH (reducing power). It is a central pathway that produces important precursor metabolites: six-carbon compounds of glucose-6P and fructose-6P and three-carbon compounds of glycerone-P, glyceraldehyde-3P, glycerate-3P, phosphoenolpyruvate, and pyruvate. Acetyl-CoA, another important precursor metabolite, is produced by oxidative decarboxylation of pyruvate. When the enzyme genes of this pathway are examined in completely sequenced genomes, the reaction steps of three-carbon compounds from glycerone-P to pyruvate form a conserved core module, which is found in almost all organisms and which sometimes contains operon structures in bacterial genomes. Gluconeogenesis is a synthesis pathway of glucose from noncarbohydrate precursors. It is essentially a reversal of glycolysis with minor variations of alternative paths.

## Gluconeogenesis, oxaloacetate => fructose-6P (module M00003, complete in this genome)
1) Oxaloacetate => Phosphoenolpyruvate. ATP + Oxaloacetate <=> ADP + Phosphoenolpyruvate + CO2 (R00341, EC 4.1.1.49). Catalysed by phosphoenolpyruvate carboxykinase (ATP): E8L99_03115.
2) Phosphoenolpyruvate <=> 2-Phospho-D-glycerate. 2-Phospho-D-glycerate <=> Phosphoenolpyruvate + H2O (R00658, EC 4.2.1.11). Catalysed by enolase 1/2/3: E8L99_17430.
3) 2-Phospho-D-glycerate <=> 3-Phospho-D-glycerate (R01518, EC 5.4.2.11). Catalysed by 2,3-bisphosphoglycerate-dependent phosphoglycerate mutase: E8L99_02460; 2,3-bisphosphoglycerate-dependent phosphoglycerate mutase: E8L99_12455.
4) 3-Phospho-D-glycerate <=> 3-Phospho-D-glyceroyl phosphate. ATP + 3-Phospho-D-glycerate <=> ADP + 3-Phospho-D-glyceroyl phosphate (R01512, EC 2.7.2.3). Catalysed by phosphoglycerate kinase: E8L99_13775.
5) 3-Phospho-D-glyceroyl phosphate <=> D-Glyceraldehyde 3-phosphate. D-Glyceraldehyde 3-phosphate + Orthophosphate + NAD+ <=> 3-Phospho-D-glyceroyl phosphate + NADH + H+ (R01061, EC 1.2.1.12). Catalysed by glyceraldehyde 3-phosphate dehydrogenase (phosphorylating): gap (E8L99_13770).
6) D-Glyceraldehyde 3-phosphate <=> Glycerone phosphate (R01015, EC 5.3.1.1). Catalysed by triosephosphate isomerase (TIM): E8L99_18810.
7) Glycerone phosphate + D-Glyceraldehyde 3-phosphate <=> D-Fructose 1,6-bisphosphate. D-Fructose 1,6-bisphosphate <=> Glycerone phosphate + D-Glyceraldehyde 3-phosphate (R01068, EC 4.1.2.13). Catalysed by fructose-bisphosphate aldolase, class II: E8L99_13785.
8) D-Fructose 1,6-bisphosphate => D-Fructose 6-phosphate. D-Fructose 1,6-bisphosphate + H2O <=> D-Fructose 6-phosphate + Orthophosphate (R00762, EC 3.1.3.11). Catalysed by fructose-1,6-bisphosphatase II / sedoheptulose-1,7-bisphosphatase: glpX (E8L99_18560).

## Pyruvate oxidation, pyruvate => acetyl-CoA (module M00307, complete in this genome)
1) Pyruvate + Thiamin diphosphate => 2-(alpha-Hydroxyethyl)thiamine diphosphate. Pyruvate + Thiamin diphosphate <=> 2-(alpha-Hydroxyethyl)thiamine diphosphate + CO2 (R00014, EC 1.2.4.1). Catalysed by pyruvate dehydrogenase E1 component subunit alpha: pdhA (E8L99_17455); pyruvate dehydrogenase E1 component subunit beta: E8L99_17465; pyruvate dehydrogenase E1 component: E8L99_06790.
2) 2-(alpha-Hydroxyethyl)thiamine diphosphate + Enzyme N6-(lipoyl)lysine <=> [Dihydrolipoyllysine-residue acetyltransferase] S-acetyldihydrolipoyllysine + Thiamin diphosphate (R03270, EC 1.2.4.1). Catalysed by pyruvate dehydrogenase E1 component subunit alpha: pdhA; pyruvate dehydrogenase E1 component subunit beta: E8L99_17465; pyruvate dehydrogenase E1 component: E8L99_06790.
3) [Dihydrolipoyllysine-residue acetyltransferase] S-acetyldihydrolipoyllysine <=> Acetyl-CoA + Enzyme N6-(dihydrolipoyl)lysine. Acetyl-CoA + Enzyme N6-(dihydrolipoyl)lysine <=> CoA + [Dihydrolipoyllysine-residue acetyltransferase] S-acetyldihydrolipoyllysine (R02569, EC 2.3.1.12). Catalysed by pyruvate dehydrogenase E2 component (dihydrolipoyllysine-residue acetyltransferase): E8L99_17475.
  Alternative to steps 1-3: Pyruvate => Acetyl-CoA. Pyruvate + CoA + NAD+ <=> Acetyl-CoA + CO2 + NADH + H+ (R00209, EC 1.2.1.104). Catalysed by pyruvate dehydrogenase E1 component subunit alpha: pdhA; pyruvate dehydrogenase E1 component subunit beta: E8L99_17465; pyruvate dehydrogenase E1 component: E8L99_06790; dihydrolipoyl dehydrogenase: E8L99_10965, lpdA (E8L99_17490); pyruvate dehydrogenase E2 component (dihydrolipoyllysine-residue acetyltransferase): E8L99_17475. Alternatively: 2 Reduced ferredoxin + Acetyl-CoA + CO2 + 2 H+ <=> 2 Oxidized ferredoxin + Pyruvate + CoA (R01196, EC 1.2.7.11). Catalysed by 2-oxoglutarate/2-oxoacid ferredoxin oxidoreductase subunit alpha: E8L99_10540; 2-oxoglutarate/2-oxoacid ferredoxin oxidoreductase subunit beta: E8L99_10545.
4) Enzyme N6-(dihydrolipoyl)lysine <=> Enzyme N6-(lipoyl)lysine. Enzyme N6-(dihydrolipoyl)lysine + NAD+ <=> Enzyme N6-(lipoyl)lysine + NADH + H+ (R07618, EC 1.8.1.4). Catalysed by dihydrolipoyl dehydrogenase: E8L99_10965, lpdA.

## Glycolysis (Embden-Meyerhof pathway), glucose => pyruvate (module M00001, partly present)
1) alpha-D-Glucose => alpha-D-Glucose 6-phosphate. Reaction R01786 or R02189 or R09085.
2) alpha-D-Glucose 6-phosphate <=> D-Fructose 6-phosphate (R13199, EC 5.3.1.9). Catalysed by glucose-6-phosphate isomerase: E8L99_09535.
3) D-Fructose 6-phosphate => D-Fructose 1,6-bisphosphate. Reaction R00756 or R05805.
4) D-Fructose 1,6-bisphosphate <=> Glycerone phosphate + D-Glyceraldehyde 3-phosphate. Reaction R01068 (E8L99_13785), as in step 7 of module M00003.
5) Glycerone phosphate <=> D-Glyceraldehyde 3-phosphate. Reaction R01015 (E8L99_18810), as in step 6 of module M00003.
6) D-Glyceraldehyde 3-phosphate <=> 3-Phospho-D-glyceroyl phosphate. Reaction R01061 (gap), as in step 5 of module M00003.
7) 3-Phospho-D-glyceroyl phosphate <=> 3-Phospho-D-glycerate. Reaction R01512 (E8L99_13775), as in step 4 of module M00003.
8) 3-Phospho-D-glycerate <=> 2-Phospho-D-glycerate. Reaction R01518 (E8L99_02460, E8L99_12455), as in step 3 of module M00003.
9) 2-Phospho-D-glycerate <=> Phosphoenolpyruvate. Reaction R00658 (E8L99_17430), as in step 2 of module M00003.
10) Phosphoenolpyruvate => Pyruvate. ATP + Pyruvate <=> ADP + Phosphoenolpyruvate (R00200, EC 2.7.1.40). Catalysed by pyruvate kinase: pyk (E8L99_22780).

## Further reactions
  alpha-D-Glucose <=> beta-D-Glucose (R01602, EC 5.1.3.3). Catalysed by aldose 1-epimerase: E8L99_19560.
  alpha-D-Glucose 6-phosphate <=> beta-D-Glucose 6-phosphate (R02739, EC 5.3.1.9). Catalysed by glucose-6-phosphate isomerase: E8L99_09535.
  alpha-D-Glucose 6-phosphate <=> beta-D-Fructose 6-phosphate (R02740, EC 5.3.1.9). Catalysed by glucose-6-phosphate isomerase: E8L99_09535.
  Pyruvate <=> Phosphoenolpyruvate. ATP + Pyruvate + Orthophosphate <=> AMP + Phosphoenolpyruvate + Diphosphate (R00206, EC 2.7.9.1). Catalysed by pyruvate, orthophosphate dikinase: E8L99_05900.
  Acetate => Acetyl-CoA. ATP + Acetate + CoA <=> AMP + Diphosphate + Acetyl-CoA (R00235, EC 6.2.1.1). Catalysed by acetyl-CoA synthetase: acs (E8L99_05460), E8L99_11420, E8L99_11560.
  Acetaldehyde <=> Acetate. Acetaldehyde + NAD+ + H2O <=> Acetate + NADH + H+ (R00710, EC 1.2.1.3). Catalysed by aldehyde dehydrogenase (NAD+): E8L99_14750, E8L99_22400.
  Ethanol <=> Acetaldehyde. Ethanol + NAD+ <=> Acetaldehyde + NADH + H+ (R00754, EC 1.1.1.1). Catalysed by S-(hydroxymethyl)glutathione dehydrogenase / alcohol dehydrogenase: E8L99_04880; alcohol dehydrogenase, propanol-preferring: E8L99_00355.
  D-Glucose 1-phosphate <=> alpha-D-Glucose 6-phosphate (R00959, EC 5.4.2.2). Catalysed by phosphomannomutase / phosphoglucomutase: E8L99_11715.

## Modules complete in this genome
  Glycolysis, core module involving three-carbon compounds (M00002)
  Gluconeogenesis, oxaloacetate => fructose-6P (M00003)
  Pyruvate oxidation, pyruvate => acetyl-CoA (M00307)
